L-threonine biosynthesis in Thalassotalea agarivorans

Class: Amino-acid biosynthesis. Proteins placed by automatic annotation (unreviewed entries).

Sub-pathway: L-threonine from L-aspartate
Step 1 of 5: aspartate kinase (EC 2.7.2.4). Genes: SAMN05660429_01113 (A0A1I0BZX4)
  L-aspartate + ATP = 4-phospho-L-aspartate + ADP [RHEA:23776]
Step 1 of 5: aspartate kinase (EC 2.7.2.4); homoserine dehydrogenase (EC 1.1.1.3). Genes: SAMN05660429_00778 (A0A1I0APE9), SAMN05660429_01190 (A0A1I0CHD0)
  L-aspartate + ATP = 4-phospho-L-aspartate + ADP [RHEA:23776]
  L-homoserine + NAD(+) = L-aspartate 4-semialdehyde + NADH + H(+) [RHEA:15757]
  L-homoserine + NADP(+) = L-aspartate 4-semialdehyde + NADPH + H(+) [RHEA:15761]
Step 2 of 5: aspartate-semialdehyde dehydrogenase (EC 1.2.1.11). Genes: asd (SAMN05660429_00519, A0A1H9ZMM6)
  L-aspartate 4-semialdehyde + phosphate + NADP(+) = 4-phospho-L-aspartate + NADPH + H(+) [RHEA:24284]
Step 4 of 5: homoserine kinase (EC 2.7.1.39). Genes: thrB (SAMN05660429_00777, A0A1I0AR72)
  L-homoserine + ATP = O-phospho-L-homoserine + ADP + H(+) [RHEA:13985]
Step 5 of 5: threonine synthase (EC 4.2.3.1). Genes: SAMN05660429_00776 (A0A1I0APA5)
  O-phospho-L-homoserine + H2O = L-threonine + phosphate [RHEA:10840]
